RNA biosynthesis > transcriptional regulation > C2C2 transcription factor superfamily > GATA trancription factor families > transcription factor (C-GATA)
Calamus simplicifolius, MapMan bin assignment (PLAZA 5.0)

Identifier: 15.5.1.3.2
Parent bin: RNA biosynthesis > transcriptional regulation > C2C2 transcription factor superfamily > GATA trancription factor families

Genes assigned to this bin (12):
CALSI_Maker00000549 CALSI_Maker00001354 CALSI_Maker00002399 CALSI_Maker00006099 CALSI_Maker00010599 CALSI_Maker00013034 CALSI_Maker00016756 CALSI_Maker00019331 CALSI_Maker00026924 CALSI_Maker00034495 CALSI_Maker00049340 CALSI_Maker00050021
